A KEGG organism pathway
Organism: Mucilaginibacter saanensis (Prokaryotes > Bacteria > Bacteroidota > Mucilaginibacter)
Projected from a reference pathway through KEGG orthologs, so not all of it need apply to this organism.
Only part of this genome's gene assignments is listed here.

Interactions and regulation (reference wiring, genes placed by orthology):
  Key: -> activation, -| inhibition, => induced expression, =| repressed expression, --- binding, -+- dissociation, ..> indirect effect, -/- lost interaction, ... state change.
  Lipopolysaccharide is linked to lptB (relation type not given)

Genes:
  lptB (HDF21_11005): lipopolysaccharide export system ATP-binding protein [K06861; EC 7.5.2.5]

This pathway is ABC transporters - Mucilaginibacter saanensis.
KEGG pathway msae02010
Class: Environmental Information Processing > Membrane transport
